Pathway: Fatty acid biosynthesis - Demequina sp. TMPB413
KEGG pathway dem00061
Organism: Demequina sp. TMPB413 (Prokaryotes > Bacteria > Actinomycetota > Demequina)
Genes are placed on KEGG's reference pathway by orthology. The organism may not use every step.
Class: Metabolism > Lipid metabolism

Fatty acid biosynthesis, initiation (module M00082, partly present):
Step 1: Acetyl-CoA <=> Malonyl-CoA. ATP + Acetyl-CoA + HCO3- <=> ADP + Orthophosphate + Malonyl-CoA (R00742, EC 6.4.1.2). Catalysed by acetyl-CoA/propionyl-CoA/long-chain acyl-CoA carboxylase, biotin carboxylase, biotin carboxyl carrier protein: LGT36_008180.
Step 2: Malonyl-CoA => Malonyl-[acyl-carrier protein]. Malonyl-CoA + Acyl-carrier protein <=> CoA + Malonyl-[acyl-carrier protein] (R01626, EC 2.3.1.39). Catalysed by [acyl-carrier-protein] S-malonyltransferase: LGT36_003865.
Step 3: From the substrate of step 1: Acetyl-CoA => Acetyl-[acyl-carrier protein]. Reaction R01624. No gene is listed for this step.
Step 4: Acetyl-[acyl-carrier protein] + Malonyl-[acyl-carrier protein] => Acetoacetyl-[acp]. Acetyl-[acyl-carrier protein] + Malonyl-[acyl-carrier protein] <=> Acetoacetyl-[acp] + CO2 + Acyl-carrier protein (R04355, EC 2.3.1.179). Catalysed by 3-oxoacyl-[acyl-carrier-protein] synthase II: fabF (LGT36_003850).
  Alternative to steps 3-4: Acetyl-CoA + Malonyl-[acyl-carrier protein] => Acetoacetyl-[acp]. Acetyl-CoA + Malonyl-[acyl-carrier protein] <=> Acetoacetyl-[acp] + CoA + CO2 (R10707, EC 2.3.1.180). Catalysed by 3-oxoacyl-[acyl-carrier-protein] synthase III: LGT36_003860.

Further reactions:
  Acetoacetyl-[acp] <=> (3R)-3-Hydroxybutanoyl-[acyl-carrier protein]. (3R)-3-Hydroxybutanoyl-[acyl-carrier protein] + NADP+ <=> Acetoacetyl-[acp] + NADPH + H+ (R04533, EC 1.1.1.100). Catalysed by 3-oxoacyl-[acyl-carrier protein] reductase: LGT36_001735, LGT36_005080.
  Butyryl-[acp] + Malonyl-[acyl-carrier protein] => 3-Oxohexanoyl-[acp]. Butyryl-[acp] + Malonyl-[acyl-carrier protein] <=> 3-Oxohexanoyl-[acp] + CO2 + Acyl-carrier protein (R04952, EC 2.3.1.179). Catalysed by 3-oxoacyl-[acyl-carrier-protein] synthase II: fabF.
  3-Oxohexanoyl-[acp] <=> (3R)-3-Hydroxyhexanoyl-[acyl-carrier protein]. (3R)-3-Hydroxyhexanoyl-[acyl-carrier protein] + NADP+ <=> 3-Oxohexanoyl-[acp] + NADPH + H+ (R04953, EC 1.1.1.100). Catalysed by 3-oxoacyl-[acyl-carrier protein] reductase: LGT36_001735, LGT36_005080.
  Hexanoyl-[acp] + Malonyl-[acyl-carrier protein] => 3-Oxooctanoyl-[acp]. Hexanoyl-[acp] + Malonyl-[acyl-carrier protein] <=> 3-Oxooctanoyl-[acp] + CO2 + Acyl-carrier protein (R04957, EC 2.3.1.179). Catalysed by 3-oxoacyl-[acyl-carrier-protein] synthase II: fabF.
  3-Oxooctanoyl-[acp] <=> (3R)-3-Hydroxyoctanoyl-[acyl-carrier protein]. (3R)-3-Hydroxyoctanoyl-[acyl-carrier protein] + NADP+ <=> 3-Oxooctanoyl-[acp] + NADPH + H+ (R04536, EC 1.1.1.100). Catalysed by 3-oxoacyl-[acyl-carrier protein] reductase: LGT36_001735, LGT36_005080.
  Octanoyl-[acp] + Malonyl-[acyl-carrier protein] => 3-Oxodecanoyl-[acp]. Octanoyl-[acp] + Malonyl-[acyl-carrier protein] <=> 3-Oxodecanoyl-[acp] + CO2 + Acyl-carrier protein (R04960, EC 2.3.1.179). Catalysed by 3-oxoacyl-[acyl-carrier-protein] synthase II: fabF.
  3-Oxodecanoyl-[acp] <=> (3R)-3-Hydroxydecanoyl-[acyl-carrier protein]. (3R)-3-Hydroxydecanoyl-[acyl-carrier protein] + NADP+ <=> 3-Oxodecanoyl-[acp] + NADPH (R04534, EC 1.1.1.100). Catalysed by 3-oxoacyl-[acyl-carrier protein] reductase: LGT36_001735, LGT36_005080.
  Decanoyl-[acp] + Malonyl-[acyl-carrier protein] => 3-Oxododecanoyl-[acp]. Decanoyl-[acp] + Malonyl-[acyl-carrier protein] <=> 3-Oxododecanoyl-[acp] + CO2 + Acyl-carrier protein (R04963, EC 2.3.1.179). Catalysed by 3-oxoacyl-[acyl-carrier-protein] synthase II: fabF.
  3-Oxododecanoyl-[acp] <=> (3R)-3-Hydroxydodecanoyl-[acyl-carrier protein]. (3R)-3-Hydroxydodecanoyl-[acyl-carrier protein] + NADP+ <=> 3-Oxododecanoyl-[acp] + NADPH + H+ (R04964, EC 1.1.1.100). Catalysed by 3-oxoacyl-[acyl-carrier protein] reductase: LGT36_001735, LGT36_005080.
  Dodecanoyl-[acyl-carrier protein] + Malonyl-[acyl-carrier protein] => 3-Oxotetradecanoyl-[acp]. Dodecanoyl-[acyl-carrier protein] + Malonyl-[acyl-carrier protein] <=> 3-Oxotetradecanoyl-[acp] + CO2 + Acyl-carrier protein (R04726, EC 2.3.1.179). Catalysed by 3-oxoacyl-[acyl-carrier-protein] synthase II: fabF.
  3-Oxotetradecanoyl-[acp] <=> (3R)-3-Hydroxytetradecanoyl-[acyl-carrier protein]. (3R)-3-Hydroxytetradecanoyl-[acyl-carrier protein] + NADP+ <=> 3-Oxotetradecanoyl-[acp] + NADPH + H+ (R04566, EC 1.1.1.100). Catalysed by 3-oxoacyl-[acyl-carrier protein] reductase: LGT36_001735, LGT36_005080.
  Tetradecanoyl-[acp] + Malonyl-[acyl-carrier protein] => 3-Oxohexadecanoyl-[acp]. Tetradecanoyl-[acp] + Malonyl-[acyl-carrier protein] <=> 3-Oxohexadecanoyl-[acp] + CO2 + Acyl-carrier protein (R04968, EC 2.3.1.179). Catalysed by 3-oxoacyl-[acyl-carrier-protein] synthase II: fabF.
  3-Oxohexadecanoyl-[acp] <=> (3R)-3-Hydroxypalmitoyl-[acyl-carrier protein]. (3R)-3-Hydroxypalmitoyl-[acyl-carrier protein] + NADP+ <=> 3-Oxohexadecanoyl-[acp] + NADPH + H+ (R04543, EC 1.1.1.100). Catalysed by 3-oxoacyl-[acyl-carrier protein] reductase: LGT36_001735, LGT36_005080.
  Hexadecanoic acid => Palmitoyl-CoA. ATP + Hexadecanoic acid + CoA <=> AMP + Palmitoyl-CoA + Diphosphate (R01280, EC 6.2.1.3). Catalysed by long-chain-fatty-acid---CoA ligase: LGT36_002340, LGT36_003975, LGT36_004310, LGT36_005090.
  Acyl-[acyl-carrier protein] + Malonyl-[acyl-carrier protein] => 3-Oxoacyl-[acyl-carrier protein]. Acyl-[acyl-carrier protein] + Malonyl-[acyl-carrier protein] <=> 3-Oxoacyl-[acyl-carrier protein] + CO2 + Acyl-carrier protein (R02768, EC 2.3.1.179). Catalysed by 3-oxoacyl-[acyl-carrier-protein] synthase II: fabF.
  3-Oxoacyl-[acyl-carrier protein] <=> (3R)-3-Hydroxyacyl-[acyl-carrier protein]. (3R)-3-Hydroxyacyl-[acyl-carrier protein] + NADP+ <=> 3-Oxoacyl-[acyl-carrier protein] + NADPH + H+ (R02767, EC 1.1.1.100). Catalysed by 3-oxoacyl-[acyl-carrier protein] reductase: LGT36_001735, LGT36_005080.
  Hexadecanoyl-[acp] + Malonyl-[acyl-carrier protein] => 3-Oxostearoyl-[acp]. Hexadecanoyl-[acp] + Malonyl-[acyl-carrier protein] <=> 3-Oxostearoyl-[acp] + Acyl-carrier protein + CO2 (R07762, EC 2.3.1.179). Catalysed by 3-oxoacyl-[acyl-carrier-protein] synthase II: fabF.
  3-Oxostearoyl-[acp] <=> (3R)-3-Hydroxyoctadecanoyl-[acyl-carrier protein]. 3-Oxostearoyl-[acp] + NADPH + H+ <=> (3R)-3-Hydroxyoctadecanoyl-[acyl-carrier protein] + NADP+ (R07763, EC 1.1.1.100). Catalysed by 3-oxoacyl-[acyl-carrier protein] reductase: LGT36_001735, LGT36_005080.
  Long-chain fatty acid => Long-chain acyl-CoA. ATP + Long-chain fatty acid + CoA <=> AMP + Diphosphate + Long-chain acyl-CoA (R00390, EC 6.2.1.3). Catalysed by long-chain-fatty-acid---CoA ligase: LGT36_002340, LGT36_003975, LGT36_004310, LGT36_005090.

Other genes on the map:
  LGT36_003855: acyl carrier protein [K02078]

Compounds on the reference map, across all species:
Acetyl-CoA; Malonyl-CoA; Palmitoyl-CoA; Acyl-[acyl-carrier protein]; Acyl-carrier protein; Hexadecanoic acid; Malonate; Long-chain fatty acid; 3-Oxoacyl-[acyl-carrier protein]; trans-2,3-Dehydroacyl-[acyl-carrier protein]; (9Z)-Octadecenoic acid; Oleoyl-[acyl-carrier protein]; Malonyl-[acyl-carrier protein]; (3R)-3-Hydroxyacyl-[acyl-carrier protein]; Octadecanoic acid; Decanoic acid; Dodecanoic acid; Long-chain acyl-CoA; Acetyl-[acyl-carrier protein]; Octadecanoyl-[acyl-carrier protein]; cis-Dec-3-enoyl-[acp]; But-2-enoyl-[acyl-carrier protein]; (3R)-3-Hydroxybutanoyl-[acyl-carrier protein]; (3R)-3-Hydroxydecanoyl-[acyl-carrier protein]; (3R)-3-Hydroxyoctanoyl-[acyl-carrier protein]; (3R)-3-Hydroxypalmitoyl-[acyl-carrier protein]; (3R)-3-Hydroxytetradecanoyl-[acyl-carrier protein]; Dodecanoyl-[acyl-carrier protein]; Acetoacetyl-[acp]; Butyryl-[acp]; 3-Oxohexanoyl-[acp]; (3R)-3-Hydroxyhexanoyl-[acyl-carrier protein]; trans-Hex-2-enoyl-[acp]; Hexanoyl-[acp]; 3-Oxooctanoyl-[acp]; trans-Oct-2-enoyl-[acp]; Octanoyl-[acp]; 3-Oxodecanoyl-[acp]; trans-Dec-2-enoyl-[acp]; Decanoyl-[acp]; 3-Oxododecanoyl-[acp]; (3R)-3-Hydroxydodecanoyl-[acyl-carrier protein]; trans-Dodec-2-enoyl-[acp]; 3-Oxotetradecanoyl-[acp]; trans-Tetradec-2-enoyl-[acp]; Tetradecanoyl-[acp]; 3-Oxohexadecanoyl-[acp]; trans-Hexadec-2-enoyl-[acp]; Hexadecanoyl-[acp]; Octanoic acid; Tetradecanoic acid; (9Z)-Hexadecenoic acid; 3-Oxostearoyl-[acp]; (3R)-3-Hydroxyoctadecanoyl-[acyl-carrier protein]; (2E)-Octadecenoyl-[acp]; Hexadecenoyl-[acyl-carrier protein]; Long-chain acyl-[acyl-carrier protein]; n-7 Unsaturated acyl-[acyl-carrier protein]

Modules complete in this genome:
  beta-Oxidation, acyl-CoA synthesis (M00086)

Related pathways:
  Citrate cycle (TCA cycle); Fatty acid degradation; Mycolic acid biosynthesis; beta-Alanine metabolism; Glycerolipid metabolism; Glycerophospholipid metabolism; Pyruvate metabolism; Lipoic acid metabolism
